EMBL GEMs Hyphomonas johnsonii MHS 2: Valine, leucine and isoleucine degradation
Organism: Hyphomonas johnsonii MHS 2
4 reactions and 4 genes.
The model file names no subsystems; reactions are grouped by the subsystem or pathway that their identifiers have in BiGG, VMH, KEGG or MetaCyc, so a group may be only a fragment of its pathway.

- H2O + 2-Methylprop-2-enoyl-CoA => (S)-3-Hydroxyisobutyryl-CoA in the cytosol. 3-hydroxyacyl-CoA dehydratase (3-hydroxyisobutyryl-CoA) (mitochondria) (EC 4.2.1.17), no gene assigned.
- H2O + Trans-2-Methylbut-2-enoyl-CoA <=> (S)-3-Hydroxy-2-methylbutyryl-CoA in the cytosol. 2 Methylprop 2 enoyl CoA  2 Methylbut 2 enoyl CoA (EC 4.2.1.17), encoded by WP_035612983.1 or WP_035619436.1.
- NAD+ + (S)-3-Hydroxy-2-methylbutyryl-CoA <=> H+ + NADH + 2-Methyl-3-acetoacetyl-CoA in the cytosol. 3 hydroxyacyl CoA dehydrogenase  2 Methylacetoacetyl CoA (EC 1.1.1.35), no gene assigned.
- CoA + 2-Methyl-3-acetoacetyl-CoA => Acetyl-CoA + Propanoyl-CoA in the cytosol. 2-Methylacetyl-CoA thiolase (EC 2.3.1.9), encoded by WP_035612680.1 or WP_051618054.1.

Genes: WP_035612983.1, WP_035619436.1, WP_035612680.1, WP_051618054.1